Pathway: Histidine metabolism - Ferroglobus placidus
KEGG pathway fpl00340
Organism: Ferroglobus placidus (Prokaryotes > Archaea > Methanobacteriota > Ferroglobus)
Genes are placed on KEGG's reference pathway by orthology. The organism may not use every step.
Class: Metabolism > Amino acid metabolism

[Histidine biosynthesis, PRPP => histidine (module M00026, partly present)]
(1) 5-Phospho-alpha-D-ribose 1-diphosphate <=> 1-(5-Phospho-D-ribosyl)-ATP. 1-(5-Phospho-D-ribosyl)-ATP + Diphosphate <=> ATP + 5-Phospho-alpha-D-ribose 1-diphosphate (R01071, EC 2.4.2.17). Catalysed by ATP phosphoribosyltransferase: Ferp_0679.
(2) 1-(5-Phospho-D-ribosyl)-ATP => Phosphoribosyl-AMP. 1-(5-Phospho-D-ribosyl)-ATP + H2O <=> Phosphoribosyl-AMP + Diphosphate (R04035, EC 3.6.1.31). Catalysed by phosphoribosyl-ATP pyrophosphohydrolase: Ferp_2535.
(3) Phosphoribosyl-AMP => 5-(5-Phospho-D-ribosylaminoformimino)-1-(5-phosphoribosyl)-imidazole-4-carboxamide. Phosphoribosyl-AMP + H2O <=> 5-(5-Phospho-D-ribosylaminoformimino)-1-(5-phosphoribosyl)-imidazole-4-carboxamide (R04037, EC 3.5.4.19). Catalysed by phosphoribosyl-AMP cyclohydrolase: Ferp_0284.
(4) 5-(5-Phospho-D-ribosylaminoformimino)-1-(5-phosphoribosyl)-imidazole-4-carboxamide <=> N-(5'-Phospho-D-1'-ribulosylformimino)-5-amino-1-(5''-phospho-D-ribosyl)-4-imidazolecarboxamide (R04640, EC 5.3.1.16). Catalysed by phosphoribosylformimino-5-aminoimidazole carboxamide ribotide isomerase: Ferp_0374, Ferp_1109.
(5) N-(5'-Phospho-D-1'-ribulosylformimino)-5-amino-1-(5''-phospho-D-ribosyl)-4-imidazolecarboxamide => D-erythro-1-(Imidazol-4-yl)glycerol 3-phosphate. N-(5'-Phospho-D-1'-ribulosylformimino)-5-amino-1-(5''-phospho-D-ribosyl)-4-imidazolecarboxamide + L-Glutamine <=> D-erythro-1-(Imidazol-4-yl)glycerol 3-phosphate + 1-(5'-Phosphoribosyl)-5-amino-4-imidazolecarboxamide + L-Glutamate (R04558, EC 4.3.2.10). Catalysed by imidazole glycerol-phosphate synthase subunit HisF: Ferp_1518; imidazole glycerol-phosphate synthase subunit HisH: Ferp_0370.
(6) D-erythro-1-(Imidazol-4-yl)glycerol 3-phosphate => 3-(Imidazol-4-yl)-2-oxopropyl phosphate. D-erythro-1-(Imidazol-4-yl)glycerol 3-phosphate <=> 3-(Imidazol-4-yl)-2-oxopropyl phosphate + H2O (R03457, EC 4.2.1.19). Catalysed by imidazoleglycerol-phosphate dehydratase: Ferp_1110.
(7) 3-(Imidazol-4-yl)-2-oxopropyl phosphate <=> L-Histidinol phosphate. L-Histidinol phosphate + 2-Oxoglutarate <=> 3-(Imidazol-4-yl)-2-oxopropyl phosphate + L-Glutamate (R03243, EC 2.6.1.9). Catalysed by histidinol-phosphate aminotransferase: Ferp_1628, Ferp_1669.
(8) L-Histidinol phosphate => L-Histidinol. Reaction R03013. No gene is listed for this step.
(9) L-Histidinol => L-Histidinal. L-Histidinol + NAD+ <=> L-Histidinal + NADH + H+ (R03012, EC 1.1.1.23). Catalysed by histidinol dehydrogenase: Ferp_1527.
(10) L-Histidinal => L-Histidine. L-Histidinal + H2O + NAD+ <=> L-Histidine + NADH + H+ (R01163, EC 1.1.1.23). Catalysed by histidinol dehydrogenase: Ferp_1527.
